Aminobenzoate degradation - Planococcus antarcticus
KEGG pathway pana00627
Organism: Planococcus antarcticus (Prokaryotes > Bacteria > Bacilli > Planococcus)
Derived from the reference map by orthology, which does not show that the pathway is active here.
Class: Metabolism > Xenobiotics biodegradation and metabolism

[Reactions]
- Benzonitrile => Benzoate. Benzonitrile + 2 H2O <=> Benzoate + Ammonia (R05591, EC 3.5.5.1). Catalysed by nitrilase: BBH88_04875.
- Benzamide => Benzoate. Benzamide + H2O <=> Benzoate + Ammonia (R05590, EC 3.5.1.4). Catalysed by amidase: BBH88_17710.

[Compounds on the reference map, across all species]
Catechol; Anthranilate; Phenol; 4-Hydroxybenzoate; Benzoate; 2,3-Dihydroxybenzoate; 3,4-Dihydroxybenzoate; Benzaldehyde; Aniline; p-Benzoquinone; Benzoyl-CoA; Hydroquinone; 4-Aminobenzoate; 3-Hydroxyanthranilate; 4-Hydroxybenzaldehyde; 4-Hydroxy-3-methoxy-benzaldehyde; 4-Nitrophenol; Crotonoyl-CoA; 1,2,3-Trihydroxybenzene; (S)-3-Hydroxybutanoyl-CoA; Gallate; o-Methoxyphenol; (R)-Mandelate; (S)-Mandelate; 2-Aminophenol; alpha-Oxo-benzeneacetic acid; Phloroglucinol; 2-Maleylacetate; 4-Nitrocatechol; Anthraniloyl-CoA; 4-Hydroxyaniline; Hydroxylaminobenzene; Phenolic phosphate; Benzene-1,2,4-triol; 4-Hydroxybenzoyl-CoA; (S)-4-Hydroxymandelate; 4-Nitrophenyl phosphate; 4-Hydroxyphenylglyoxylate; 2-Pyrone-4,6-dicarboxylate; 2-Aminomuconate semialdehyde; (1E)-4-Oxobut-1-ene-1,2,4-tricarboxylate; 4-Carboxy-2-hydroxymuconate semialdehyde; 2-Amino-5-oxocyclohex-1-enecarbonyl-CoA; 3-O-Methylgallate; Benzoyl phosphate; Vanillyl alcohol; 4-Aminobenzenesulfonate; Terephthalate; Parathion; Aminoparathion; Paraoxon; Diethylthiophosphoric acid; Diethylphosphoric acid; Vanillate; 4-Carboxy-4'-sulfoazobenzene; 4-Sulfocatechol; 3-Sulfomuconate; 4-Sulfolactone; Dihydrophloroglucinol; Nitrobenzene; Nitrosobenzene; 2-Hydroxy-1,4-benzoquinone; (R)-Mandelamide; 1,4-Cyclohexanedione; Benzonitrile; Benzamide; Syringic acid; 3-Nitrophenol; 3-Hydroxyaminophenol; Aminohydroquinone; Phenylboronic acid; o-Nitrobenzoate; o-Hydroxylaminobenzoate; Cyclopropanecarboxylate; Cyclopropanecarboxyl-CoA; 3-Hydroxy-5-oxohexanoate; 3-Hydroxy-5-oxohexanoyl-CoA; Thiobenzamide; Thiobenzamide S-oxide; Thiobenzamide S,S-dioxide; 5-Carboxyvanillic acid; 4-Carboxy-2-hydroxy-6-methoxy-6-oxohexa-2,4-dienoate; 5,5'-Dehydrodivanillate; 2,2',3-Trihydroxy-3'-methoxy-5,5'-dicarboxybiphenyl; 4-[2-(5-Carboxy-2-hydroxy-3-methoxyphenyl)-2-oxoethylidene]-2-hydroxy-2-pentenedioate; 4-Aminocatechol; 4-Nitrobenzoate; 4-Hydroxylaminobenzoate

[Related pathways]
- Benzoate degradation; Tryptophan metabolism
